Organism: Vreelandella sedimenti. Proteins placed by automatic annotation (unreviewed entries).

Sub-pathway: dinitrogen from nitrate
Step 4 of 4: nitrous-oxide reductase (EC 1.7.2.4). Genes: nosZ (HZU72_10025, A0A7Z0N6X3)
  N2 + 2 Fe(III)-[cytochrome c] + H2O = nitrous oxide + 2 Fe(II)-[cytochrome c] + 2 H(+) [RHEA:43108]

Pathway: nitrate reduction (denitrification) (nitrogen metabolism) in Vreelandella sedimenti.
